Organism: Pluralibacter gergoviae. Proteins placed by automatic annotation (unreviewed entries).

Sub-pathway: L-seryl-tRNA(Sec) from L-serine and tRNA(Sec)
Step 1 of 1: serine--tRNA ligase (EC 6.1.1.11). Genes: serS (ABW06_06555, A0A0J5M1F2)
  tRNA(Ser) + L-serine + ATP = L-seryl-tRNA(Ser) + AMP + diphosphate + H(+) [RHEA:12292]
  tRNA(Sec) + L-serine + ATP = L-seryl-tRNA(Sec) + AMP + diphosphate + H(+) [RHEA:42580]

Sub-pathway: selenocysteinyl-tRNA(Sec) from L-seryl-tRNA(Sec) (bacterial route)
Step 1 of 1: L-seryl-tRNA(Sec) selenium transferase (EC 2.9.1.1). Genes: selA (ABW06_14960, A0A0J5LRV0)
  L-seryl-tRNA(Sec) + selenophosphate + H(+) = L-selenocysteinyl-tRNA(Sec) + phosphate [RHEA:22728]

Pathway: selenocysteinyl-tRNA(Sec) biosynthesis (aminoacyl-trna biosynthesis) in Pluralibacter gergoviae.
